Bacterial secretion system - Paraburkholderia ginsengisoli
KEGG pathway pgis03070
Organism: Paraburkholderia ginsengisoli (Prokaryotes > Bacteria > Betaproteobacteria > Paraburkholderia)
Genes are placed on KEGG's reference pathway by orthology. The organism may not use every step.
Class: Environmental Information Processing > Membrane transport

[Genes]
* I6I06_08230: TolC family outer membrane protein [K12340]
* I6I06_16470: TolC family outer membrane protein [K12340]
* I6I06_28405: TolC family protein [K12340]
* I6I06_28895: TolC family protein [K12340]
* I6I06_26990: HlyD family efflux transporter periplasmic adaptor subunit [K11003]
* I6I06_28900: HlyD family type I secretion periplasmic adaptor subunit [K11003]
* I6I06_26980: peptidase domain-containing ABC transporter [K11004]
* I6I06_28905: type I secretion system permease/ATPase [K11004]
* gspD (I6I06_11555): type II secretion system secretin GspD [K02453]
* I6I06_11540: general secretion pathway protein GspC [K02452]
* gspF (I6I06_11545): type II secretion system inner membrane protein GspF [K02455]
* gspG (I6I06_11535): type II secretion system major pseudopilin GspG [K02456]
* I6I06_11530: GspH/FimT family pseudopilin [K02457]
* gspI (I6I06_11525): type II secretion system minor pseudopilin GspI [K02458]
* I6I06_11520: prepilin-type N-terminal cleavage/methylation domain-containing protein [K02459]
* gspK (I6I06_11515): type II secretion system minor pseudopilin GspK [K02460]
* gspL (I6I06_11510): type II secretion system protein GspL [K02461]
* I6I06_11505: type II secretion system protein M [K02462]
* gspE (I6I06_11550): type II secretion system ATPase GspE [K02454; EC 7.4.2.8]
* secD (I6I06_09210): protein translocase subunit SecD [K03072]
* secF (I6I06_09215): protein translocase subunit SecF [K03074]
* secE (I6I06_13120): preprotein translocase subunit SecE [K03073]
* secG (I6I06_06795): preprotein translocase subunit SecG [K03075]
* secY (I6I06_13295): preprotein translocase subunit SecY [K03076]
* yajC (I6I06_09205): preprotein translocase subunit YajC [K03210]
* yidC (I6I06_11320): membrane protein insertase YidC [K03217]
* secA (I6I06_14120): preprotein translocase subunit SecA [K03070; EC 7.4.2.8]
* ftsY (I6I06_09840): signal recognition particle-docking protein FtsY [K03110]
* secB (I6I06_10030): protein-export chaperone SecB [K03071]
* ffh (I6I06_14230): signal recognition particle protein [K03106; EC 3.6.5.4]
* tatA (I6I06_13660): Sec-independent protein translocase subunit TatA [K03116]
* tatB (I6I06_13665): Sec-independent protein translocase subunit TatB [K03117]
* tatC (I6I06_13670): twin-arginine translocase subunit TatC [K03118]
* I6I06_28960: lytic transglycosylase domain-containing protein [K03194]
* I6I06_29000: hypothetical protein [K03200]
* I6I06_28980: TrbG/VirB9 family P-type conjugative transfer protein [K03204]
* I6I06_28990: type IV secretion system protein [K03201]
* I6I06_28985: type IV secretion system protein [K03203]
* I6I06_28975: TrbI/VirB10 family protein [K03195]
* I6I06_29005: hypothetical protein [K03199; EC 7.4.2.8]
* virB11 (I6I06_28965): P-type DNA transfer ATPase VirB11 [K03196; EC 7.4.2.8]
* vgrG (I6I06_20590): type VI secretion system tip protein VgrG [K11904]
